Starch and sucrose metabolism - Arcanobacterium wilhelmae
KEGG pathway awl00500
Organism: Arcanobacterium wilhelmae (Prokaryotes > Bacteria > Actinomycetota > Arcanobacterium)
Projected from a reference pathway through KEGG orthologs, so not all of it need apply to this organism.
Class: Metabolism > Carbohydrate metabolism

## Glycogen degradation, glycogen => glucose-6P (module M00855, complete in this genome)
Step 1: Starch => D-Glucose 1-phosphate. Starch + Orthophosphate <=> Amylose + D-Glucose 1-phosphate (R02111, EC 2.4.1.1). Catalysed by glycogen phosphorylase: P8A24_06810; 4-alpha-glucanotransferase: malQ (P8A24_06285); pullulanase: pulA (P8A24_06560), pulA (P8A24_06565).
Step 2: D-Glucose 1-phosphate <=> D-Glucose 6-phosphate (R08639, EC 5.4.2.2). Catalysed by phosphoglucomutase: pgm (P8A24_00745).

## Trehalose biosynthesis, D-glucose-1P => trehalose (module M00565, partly present)
Step 1: D-Glucose 1-phosphate => ADP-glucose. ATP + D-Glucose 1-phosphate <=> Diphosphate + ADP-glucose (R00948, EC 2.7.7.27). Catalysed by glucose-1-phosphate adenylyltransferase: glgC (P8A24_04340).
Step 2: ADP-glucose => Amylose. Reaction R02421. No gene is listed for this step.
Step 3: Amylose <=> Starch (R02110, EC 2.4.1.18). Catalysed by 1,4-alpha-glucan branching enzyme: glgB (P8A24_06830).
Step 4: Starch => Maltodextrin. Starch + n H2O <=> (n+1) Maltodextrin (R11261, EC 3.2.1.68). Catalysed by isoamylase: glgX (P8A24_05080), glgX (P8A24_06780).
Step 5: Maltodextrin <=> 1-alpha-D-[(1->4)-alpha-D-Glucosyl](n-1)-alpha-D-glucopyranoside (R01824, EC 5.4.99.15). Catalysed by (1->4)-alpha-D-glucan 1-alpha-D-glucosylmutase: treY (P8A24_05085).
Step 6: 1-alpha-D-[(1->4)-alpha-D-Glucosyl](n-1)-alpha-D-glucopyranoside => alpha,alpha-Trehalose. 1-alpha-D-[(1->4)-alpha-D-Glucosyl](n-1)-alpha-D-glucopyranoside + H2O <=> alpha,alpha-Trehalose + Maltodextrin (R11256, EC 3.2.1.141). Catalysed by maltooligosyltrehalose trehalohydrolase: treZ (P8A24_05090).

## Further reactions
D-Glucose 1-phosphate => UDP-glucose. UTP + D-Glucose 1-phosphate <=> Diphosphate + UDP-glucose (R00289, EC 2.7.7.9). Catalysed by UTP--glucose-1-phosphate uridylyltransferase: P8A24_08600.
D-Glucose => D-Glucose 6-phosphate. ATP + D-Glucose <=> ADP + D-Glucose 6-phosphate (R00299, EC 2.7.1.2). Catalysed by glucokinase: P8A24_07940, P8A24_08160.
D-Glucose 6-phosphate <=> D-Fructose 6-phosphate (R00771, EC 5.3.1.9). Catalysed by glucose-6-phosphate isomerase: pgi (P8A24_02700).
alpha,alpha-Trehalose => alpha,alpha'-Trehalose 6-phosphate. alpha,alpha-Trehalose + Protein N(pi)-phospho-L-histidine <=> alpha,alpha'-Trehalose 6-phosphate + Protein histidine (R02780, EC 2.7.1.201). Catalysed by sugar PTS system EIIA component: P8A24_03755, P8A24_08595.
D-Glucose 1-phosphate + ADP-glucose => alpha-Maltose 1-phosphate. ADP-glucose + D-Glucose 1-phosphate <=> ADP + alpha-Maltose 1-phosphate (R11530, EC 2.4.1.342). Catalysed by alpha-maltose-1-phosphate synthase: glgA (P8A24_04345).
alpha-Maltose 1-phosphate => Amylose. alpha-Maltose 1-phosphate + Amylose(n) <=> Orthophosphate + Amylose(n+2) (R09994, EC 2.4.99.16). Catalysed by starch synthase (maltosyl-transferring): P8A24_06815.
Starch <=> Dextrin + Maltose (R02112, EC 3.2.1.1). Catalysed by maltose alpha-D-glucosyltransferase / alpha-amylase: treS (P8A24_06820).
Maltose => D-Glucose. Maltose + H2O <=> 2 D-Glucose (R00028, EC 3.2.1.20). Catalysed by alpha-glucosidase: P8A24_06865, P8A24_08470.
Maltose <=> alpha,alpha-Trehalose (R01557, EC 5.4.99.16). Catalysed by maltose alpha-D-glucosyltransferase / alpha-amylase: treS.
Maltose => Maltose 6'-phosphate. Protein N(pi)-phospho-L-histidine + Maltose <=> Protein histidine + Maltose 6'-phosphate (R04111, EC 2.7.1.208). Catalysed by sugar PTS system EIIA component: P8A24_03755, P8A24_08595.
Maltose => D-Glucose + Amylose. Amylose + n D-Glucose <=> n Maltose (R05196, EC 2.4.1.25). Catalysed by 4-alpha-glucanotransferase: malQ.
Maltodextrin => Maltose. Maltodextrin + H2O <=> Maltose (R11262, EC 3.2.1.1). Catalysed by maltose alpha-D-glucosyltransferase / alpha-amylase: treS.
Sucrose => D-Glucose + D-Fructose. Sucrose + H2O <=> D-Fructose + D-Glucose (R00801, EC 3.2.1.20). Catalysed by alpha-glucosidase: P8A24_06865, P8A24_08470.
D-Fructose => D-Fructose 6-phosphate. ATP + D-Fructose <=> ADP + D-Fructose 6-phosphate (R00760, EC 2.7.1.4). Catalysed by fructokinase: P8A24_01730, P8A24_06645.

## Modules complete in this genome
Glycogen degradation, glycogen => glucose-6P (M00855)
